(R)-mevalonate biosynthesis in Halovenus carboxidivorans

Class: Metabolic intermediate biosynthesis. Proteins placed by automatic annotation (unreviewed entries).

Sub-pathway: (R)-mevalonate from acetyl-CoA
Step 3 of 3: hydroxymethylglutaryl-CoA reductase (NADPH) (EC 1.1.1.34). Genes: hmgA (GRX03_00770, A0A6B0T3U3)
  (R)-mevalonate + 2 NADP(+) + CoA = (3S)-3-hydroxy-3-methylglutaryl-CoA + 2 NADPH + 2 H(+) [RHEA:15989]
